Organism: Sandaracinobacteroides saxicola. Proteins placed by automatic annotation (unreviewed entries).

Member: glycerol-3-phosphate dehydrogenase [NAD(P)(+)] (EC 1.1.1.94); glycerol-3-phosphate dehydrogenase (NAD(+)) (EC 1.1.1.8). Genes: gpsA (H3309_16370, A0A7G5IHK4)
  sn-glycerol 3-phosphate + NAD(+) = dihydroxyacetone phosphate + NADH + H(+) [RHEA:11092]
  sn-glycerol 3-phosphate + NADP(+) = dihydroxyacetone phosphate + NADPH + H(+) [RHEA:11096]

Pathway: glycerophospholipid metabolism (membrane lipid metabolism) in Sandaracinobacteroides saxicola.
